Peptidoglycan biosynthesis in Tenacibaculum caenipelagi

Class: Cell wall biogenesis. Proteins placed by automatic annotation (unreviewed entries).

Member: D-alanine--D-alanine ligase (EC 6.3.2.4). Genes: ddl (DFQ07_1393, A0A4R6TGW7)
  2 D-alanine + ATP = D-alanyl-D-alanine + ADP + phosphate + H(+) [RHEA:11224]
Member: UDP-N-acetylmuramate dehydrogenase (EC 1.3.1.98). Genes: murB (DFQ07_0084, A0A4R6TK63)
  UDP-N-acetyl-alpha-D-muramate + NADP(+) = UDP-N-acetyl-3-O-(1-carboxyvinyl)-alpha-D-glucosamine + NADPH + H(+) [RHEA:12248]
Member: glutamate racemase (EC 5.1.1.3). Genes: murI (DFQ07_0670, A0A4R6TL98)
  L-glutamate = D-glutamate [RHEA:12813]
Member: UDP-N-acetylmuramoyl-L-alanine--D-glutamate ligase (EC 6.3.2.9). Genes: murD (DFQ07_2831, A0A4R6TEC8)
  UDP-N-acetyl-alpha-D-muramoyl-L-alanine + D-glutamate + ATP = UDP-N-acetyl-alpha-D-muramoyl-L-alanyl-D-glutamate + ADP + phosphate + H(+) [RHEA:16429]
Member: UDP-N-acetylglucosamine 1-carboxyvinyltransferase (EC 2.5.1.7). Genes: murA (DFQ07_0031, A0A4R6THZ5)
  phosphoenolpyruvate + UDP-N-acetyl-alpha-D-glucosamine = UDP-N-acetyl-3-O-(1-carboxyvinyl)-alpha-D-glucosamine + phosphate [RHEA:18681]
Member: UDP-N-acetylmuramate--L-alanine ligase (EC 6.3.2.8). Genes: murC (DFQ07_2834, A0A4R6T9W0)
  UDP-N-acetyl-alpha-D-muramate + L-alanine + ATP = UDP-N-acetyl-alpha-D-muramoyl-L-alanine + ADP + phosphate + H(+) [RHEA:23372]
Member: UDP-N-acetylmuramoyl-L-alanyl-D-glutamate--2,6-diaminopimelate ligase (EC 6.3.2.13). Genes: murE (DFQ07_2829, A0A4R6TCY0)
  UDP-N-acetyl-alpha-D-muramoyl-L-alanyl-D-glutamate + meso-2,6-diaminopimelate + ATP = UDP-N-acetyl-alpha-D-muramoyl-L-alanyl-gamma-D-glutamyl-meso-2,6-diaminopimelate + ADP + phosphate + H(+) [RHEA:23676]
Member: UDP-N-acetylmuramoyl-tripeptide--D-alanyl-D-alanine ligase (EC 6.3.2.10). Genes: murF (DFQ07_2626, A0A4R6TE16)
  D-alanyl-D-alanine + UDP-N-acetyl-alpha-D-muramoyl-L-alanyl-gamma-D-glutamyl-meso-2,6-diaminopimelate + ATP = UDP-N-acetyl-alpha-D-muramoyl-L-alanyl-gamma-D-glutamyl-meso-2,6-diaminopimeloyl-D-alanyl-D-alanine + ADP + phosphate + H(+) [RHEA:28374]
Member: phospho-N-acetylmuramoyl-pentapeptide-transferase (EC 2.7.8.13). Genes: mraY (DFQ07_2830, A0A4R6TFC6)
  UDP-N-acetyl-alpha-D-muramoyl-L-alanyl-gamma-D-glutamyl-meso-2,6-diaminopimeloyl-D-alanyl-D-alanine + di-trans,octa-cis-undecaprenyl phosphate = di-trans,octa-cis-undecaprenyl diphospho-N-acetyl-alpha-D-muramoyl-L-alanyl-D-glutamyl-meso-2,6-diaminopimeloyl-D-alanyl-D-alanine + UMP [RHEA:28386]
Member: undecaprenyldiphospho-muramoylpentapeptide beta-N-acetylglucosaminyltransferase (EC 2.4.1.227). Genes: murG (DFQ07_2833, A0A4V3D2T4)
  di-trans,octa-cis-undecaprenyl diphospho-N-acetyl-alpha-D-muramoyl-L-alanyl-D-glutamyl-meso-2,6-diaminopimeloyl-D-alanyl-D-alanine + UDP-N-acetyl-alpha-D-glucosamine = di-trans,octa-cis-undecaprenyl diphospho-[N-acetyl-alpha-D-glucosaminyl-(1->4)]-N-acetyl-alpha-D-muramoyl-L-alanyl-D-glutamyl-meso-2,6-diaminopimeloyl-D-alanyl-D-alanine + UDP + H(+) [RHEA:31227]
Other members. Genes: DFQ07_3040 (A0A4R6T9Q1)
